MapMan bin: Protein translocation > nucleus > nucleocytoplasmic transport > Ran-activating protein (Ran-GAP)
Species: Prasinoderma coloniale
Database: MapMan bin assignment (PLAZA 5.0)
Identifier: 23.5.1.4
Parent bin: Protein translocation > nucleus > nucleocytoplasmic transport

Genes assigned to this bin (1):
- PRCOL_00000098
